Dimethylallyl diphosphate biosynthesis in Neisseria lactamica

Class: Isoprenoid biosynthesis. Proteins placed by automatic annotation (unreviewed entries).

Sub-pathway: dimethylallyl diphosphate from (2E)-4-hydroxy-3-methylbutenyl diphosphate
Step 1 of 1: 4-hydroxy-3-methylbut-2-enyl diphosphate reductase (EC 1.17.7.4). Genes: ispH (NCTC10616_00072, A0A378VHH3)
  dimethylallyl diphosphate + 2 oxidized [2Fe-2S]-[ferredoxin] + H2O = (2E)-4-hydroxy-3-methylbut-2-enyl diphosphate + 2 reduced [2Fe-2S]-[ferredoxin] + 2 H(+) [RHEA:24825]
  isopentenyl diphosphate + 2 oxidized [2Fe-2S]-[ferredoxin] + H2O = (2E)-4-hydroxy-3-methylbut-2-enyl diphosphate + 2 reduced [2Fe-2S]-[ferredoxin] + 2 H(+) [RHEA:24488]
